One subsystem of EMBL GEMs Nocardiopsis flavescens CGMCC 4 5723, a genome-scale metabolic model of Nocardiopsis flavescens CGMCC 4 5723: 4 reactions and 6 genes.
The model file names no subsystems; reactions are grouped by the subsystem or pathway that their identifiers have in BiGG, VMH, KEGG or MetaCyc, so a group may be only a fragment of its pathway.

1. 2-oxoglutarate synthase (rev), EC 1.2.7.3
   2-Oxoglutarate + CoA + H+ + Oxidized ferredoxin => CO2 + Succinyl-CoA + Reduced ferredoxin  (cytosol)

2. Pyruvate carboxylase, EC 6.4.1.1
   ATP + Bicarbonate + Pyruvate => ADP + H+ + Oxaloacetate + Phosphate  (cytosol)
   Genes: WP_073379562.1 or WP_073380959.1 or WP_073381107.1

3. Pyruvate dehydrogenase (dihydrolipoamide dehydrogenase) reversible, EC 1.8.1.4
   NAD+ + Dihydrolipoamide => H+ + NADH + Lipoamide  (cytosol)
   Genes: WP_073384179.1 or (WP_073375365.1 and WP_073376887.1)

4. Oxoglutarate dehydrogenase (lipoamide), EC 1.2.4.2
   2-Oxoglutarate + H+ + Lipoamide <=> CO2 + S Succinyldihydrolipoamide  (cytosol)

Genes: WP_073379562.1, WP_073380959.1, WP_073381107.1, WP_073384179.1, WP_073375365.1, WP_073376887.1

Subsystem: TCA cycle